Organism: Psychrobacter luti. Proteins placed by automatic annotation (unreviewed entries).

Member: pyruvate, water dikinase (EC 2.7.9.2). Genes: FHS24_000056 (A0A839TBX7)
  pyruvate + ATP + H2O = phosphoenolpyruvate + AMP + phosphate + 2 H(+) [RHEA:11364]
Member: glucose-6-phosphate isomerase (EC 5.3.1.9). Genes: pgi (FHS24_001077, A0A839TDT3)
  alpha-D-glucose 6-phosphate = beta-D-fructose 6-phosphate [RHEA:11816]
Member: triose-phosphate isomerase (EC 5.3.1.1). Genes: tpiA (FHS24_001029, A0A839TBJ6)
  D-glyceraldehyde 3-phosphate = dihydroxyacetone phosphate [RHEA:18585]

Pathway: gluconeogenesis (carbohydrate biosynthesis) in Psychrobacter luti.
